# Porphyrin metabolism - Candidatus Nitrotoga arctica
KEGG pathway narc00860
Organism: Candidatus Nitrotoga arctica (Prokaryotes > Bacteria > Betaproteobacteria > Nitrotoga)
Genes are placed on KEGG's reference pathway by orthology. The organism may not use every step.
Class: Metabolism > Metabolism of cofactors and vitamins

Porphyrins are a group of chemical compounds with the backbone ring structure consisting of four linked pyrrole units. Metal complexes of porphyrins, as well as those of corrinoids with the one-carbon shorter ring structure, play important biological roles. They include iron-containing heme, magnesium-containing chlorophyll, nickel-containing coenzyme F430 and cobalt-containing cobamide (such as vitamin B12 coenzyme) as shown in this map.

## Heme biosynthesis, plants and bacteria, glutamate => heme (module M00121, complete in this genome)
1) L-Glutamate => L-Glutamyl-tRNA(Glu). tRNA(Glu) + L-Glutamate + ATP <=> L-Glutamyl-tRNA(Glu) + Diphosphate + AMP (R05578, EC 6.1.1.17). Catalysed by glutamyl-tRNA synthetase: gltX (NTG6680_1678).
2) L-Glutamyl-tRNA(Glu) => (S)-4-Amino-5-oxopentanoate. L-Glutamyl-tRNA(Glu) + NADPH + H+ <=> (S)-4-Amino-5-oxopentanoate + tRNA(Glu) + NADP+ (R04109, EC 1.2.1.70). Catalysed by glutamyl-tRNA reductase: hemA (NTG6680_3025).
3) (S)-4-Amino-5-oxopentanoate => 5-Aminolevulinate. 5-Aminolevulinate <=> (S)-4-Amino-5-oxopentanoate (R02272, EC 5.4.3.8). Catalysed by glutamate-1-semialdehyde 2,1-aminomutase: hemL (NTG6680_2961).
4) 5-Aminolevulinate => Porphobilinogen. 2 5-Aminolevulinate <=> Porphobilinogen + 2 H2O (R00036, EC 4.2.1.24). Catalysed by porphobilinogen synthase: hemB (NTG6680_2959).
5) Porphobilinogen => Hydroxymethylbilane. 4 Porphobilinogen + H2O <=> Hydroxymethylbilane + 4 Ammonia (R00084, EC 2.5.1.61). Catalysed by hydroxymethylbilane synthase: hemC (NTG6680_2973).
6) Hydroxymethylbilane => Uroporphyrinogen III. Hydroxymethylbilane <=> Uroporphyrinogen III + H2O (R03165, EC 4.2.1.75). Catalysed by uroporphyrinogen-III synthase: NTG6680_2972.
7) Uroporphyrinogen III => Coproporphyrinogen III. Uroporphyrinogen III <=> Coproporphyrinogen III + 4 CO2 (R03197, EC 4.1.1.37). Catalysed by uroporphyrinogen decarboxylase: hemE (NTG6680_0628).
8) Coproporphyrinogen III => Protoporphyrinogen IX. Coproporphyrinogen III + Oxygen <=> Protoporphyrinogen IX + 2 CO2 + 2 H2O (R03220, EC 1.3.3.3). Catalysed by coproporphyrinogen III oxidase: hemF (NTG6680_3022).
9) Protoporphyrinogen IX => Protoporphyrin. Protoporphyrinogen IX + 3 Acceptor <=> Protoporphyrin + 3 Reduced acceptor (R12605, EC 1.3.99.-). Catalysed by protoporphyrinogen IX oxidase: NTG6680_3031.
10) Protoporphyrin => Heme. Protoporphyrin + Fe2+ <=> Heme + 2 H+ (R00310, EC 4.98.1.1). Catalysed by protoporphyrin/coproporphyrin ferrochelatase: hemH (NTG6680_2490).

## Siroheme biosynthesis, glutamyl-tRNA => siroheme (module M00846, complete in this genome)
1) L-Glutamyl-tRNA(Glu) => (S)-4-Amino-5-oxopentanoate. Reaction R04109 (hemA), as in step 2 of module M00121.
2) (S)-4-Amino-5-oxopentanoate => 5-Aminolevulinate. Reaction R02272 (hemL), as in step 3 of module M00121.
3) 5-Aminolevulinate => Porphobilinogen. Reaction R00036 (hemB), as in step 4 of module M00121.
4) Porphobilinogen => Hydroxymethylbilane. Reaction R00084 (hemC), as in step 5 of module M00121.
5) Hydroxymethylbilane => Uroporphyrinogen III. Reaction R03165 (NTG6680_2972), as in step 6 of module M00121.
6) Uroporphyrinogen III => Precorrin 2. 2 S-Adenosyl-L-methionine + Uroporphyrinogen III <=> 2 S-Adenosyl-L-homocysteine + Precorrin 2 (R03194, EC 2.1.1.107). Catalysed by uroporphyrin-III C-methyltransferase / precorrin-2 dehydrogenase / sirohydrochlorin ferrochelatase: cysG (NTG6680_2134); uroporphyrin-III C-methyltransferase: cobA (NTG6680_1368); uroporphyrin-III C-methyltransferase: NTG6680_2971.
7) Precorrin 2 => Sirohydrochlorin. Precorrin 2 + NAD+ <=> Sirohydrochlorin + NADH + H+ (R03947, EC 1.3.1.76). Catalysed by uroporphyrin-III C-methyltransferase / precorrin-2 dehydrogenase / sirohydrochlorin ferrochelatase: cysG.
8) Sirohydrochlorin => Siroheme. Siroheme + 2 H+ <=> Fe2+ + Sirohydrochlorin (R02864, EC 4.99.1.4). Catalysed by uroporphyrin-III C-methyltransferase / precorrin-2 dehydrogenase / sirohydrochlorin ferrochelatase: cysG.

## Further reactions
* Cob(II)yrinate a,c diamide => Adenosyl cobyrinate a,c diamide. 2 ATP + 2 Cob(II)yrinate a,c diamide + [Reduced NADPH---hemoprotein reductase] <=> 2 Triphosphate + 2 Adenosyl cobyrinate a,c diamide + [Oxidized NADPH---hemoprotein reductase] (R12184, EC 2.5.1.17). Catalysed by cob(I)alamin adenosyltransferase: cobO (NTG6680_2301).
* Adenosyl cobyrinate hexaamide => Adenosyl cobinamide. ATP + Adenosyl cobyrinate hexaamide + (R)-1-Aminopropan-2-ol <=> ADP + Orthophosphate + Adenosyl cobinamide (R07302, EC 6.3.1.10). Catalysed by adenosylcobinamide-phosphate synthase: cobD (NTG6680_2497).
* Adenosyl cobyrinate hexaamide => Adenosyl cobinamide phosphate. Adenosyl cobyrinate hexaamide + D-1-Aminopropan-2-ol O-phosphate + ATP <=> Adenosyl cobinamide phosphate + ADP + Orthophosphate (R06529, EC 6.3.1.10). Catalysed by adenosylcobinamide-phosphate synthase: cobD.
* Coproporphyrin III => Fe-coproporphyrin III. Fe-coproporphyrin III + 2 H+ <=> Coproporphyrin III + Fe2+ (R11329, EC 4.99.1.9). Catalysed by protoporphyrin/coproporphyrin ferrochelatase: hemH.
* Cob(I)yrinate a,c diamide => Adenosyl cobyrinate a,c diamide. Cob(I)yrinate a,c diamide + ATP <=> Adenosyl cobyrinate a,c diamide + Triphosphate (R05220, EC 2.5.1.17). Catalysed by cob(I)alamin adenosyltransferase: cobO.
* Uroporphyrinogen I => Coproporphyrinogen I. Uroporphyrinogen I <=> Coproporphyrinogen I + 4 CO2 (R04972, EC 4.1.1.37). Catalysed by uroporphyrinogen decarboxylase: hemE.
* Fe2+ => Fe3+. Oxygen + 4 Fe2+ + 4 H+ <=> 4 Fe3+ + 2 H2O (R00078, EC 1.16.3.1). Catalysed by bacterioferritin: NTG6680_0010, bfr (NTG6680_0368), bfr (NTG6680_0523), NTG6680_1270.
* Heme => Biliverdin-IX-delta + Fe2+. Heme + 3 Reduced acceptor + 3 Oxygen <=> Biliverdin-IX-delta + CO + Fe2+ + 3 Acceptor + 3 H2O (R11816, EC 1.14.99.58). Catalysed by heme oxygenase (biliverdin-IX-beta and delta-forming): NTG6680_2266.
* Heme => Biliverdin-IX-beta + Fe2+. Heme + 3 Reduced acceptor + 3 Oxygen <=> Biliverdin-IX-beta + CO + Fe2+ + 3 Acceptor + 3 H2O (R11817, EC 1.14.99.58). Catalysed by heme oxygenase (biliverdin-IX-beta and delta-forming): NTG6680_2266.
* Cob(I)alamin => Cobamide coenzyme. ATP + Cob(I)alamin <=> Triphosphate + Cobamide coenzyme (R01492, EC 2.5.1.17). Catalysed by cob(I)alamin adenosyltransferase: cobO.
* Cobinamide => Adenosyl cobinamide. ATP + Cobinamide <=> Triphosphate + Adenosyl cobinamide (R07268, EC 2.5.1.17). Catalysed by cob(I)alamin adenosyltransferase: cobO.

## Modules complete in this genome
* Heme biosynthesis, plants and bacteria, glutamate => heme (M00121)
* Siroheme biosynthesis, glutamyl-tRNA => siroheme (M00846)
